Phosphonate and phosphinate metabolism in Anabaena variabilis (strain ATCC 29413 / PCC 7937)
Subsystem of Path2Models BMID000000140898, a genome-scale metabolic model of Anabaena variabilis (strain ATCC 29413 / PCC 7937). It holds 1 reaction and 1 gene.
The model assigns no subsystems; reactions are grouped by the KEGG pathway of their KEGG reaction, so a group may be only a fragment of its pathway. Arrows are two-way because the pipeline did not curate directions.

reaction | equation | compartment | EC | gene rule | PMID
acetyl-CoA:demethylphosphinothricin N-acetyltransferase | H(+) + CoA + N-acetyl demethylphosphinothricin ⇌ acetyl-CoA(4-) + demethyl-phosphinothricin | intracellular | 2.3.1.- | Ava_3327 | -